MapMan bin: Protein homeostasis > ubiquitin-proteasome system > membrane-associated protein degradation > ER-associated protein degradation (ERAD) > HRD1 E3 ubiquitin ligase complex > substrate recruitment component OS9
Species: Saccharum spontaneum
Database: MapMan bin assignment (PLAZA 5.0)
Identifier: 19.2.4.2.1.4
Parent bin: Protein homeostasis > ubiquitin-proteasome system > membrane-associated protein degradation > ER-associated protein degradation (ERAD) > HRD1 E3 ubiquitin ligase complex

Genes assigned to this bin (5):
Sspon.02G0028600-2B, Sspon.02G0028600-1A, Sspon.02G0028600-1P, Sspon.02G0028600-3C, Sspon.02G0028600-4D
